Heme biosynthesis in Thermoplasmatales archaeon BRNA1

Genome GCA_000350305.1 (Thermoplasmatota); 8 of 14 orthologous groups present.

- GlnS, Glutamyl-tRNA synthetase (COG0008; EC 6.1.1.17): TALC_00694 (AGI47691.1, 557 aa)
  tRNA(Glu) + L-glutamate + ATP = L-glutamyl-tRNA(Glu) + AMP + diphosphate
- HemA, Glutamyl-tRNA reductase (COG0373; EC 1.2.1.70): TALC_01207 (AGI48194.1, 402 aa)
  (S)-4-amino-5-oxopentanoate + tRNA(Glu) + NADP(+) = L-glutamyl-tRNA(Glu) + NADPH + H(+)
- HemL, Glutamate-1-semialdehyde aminotransferase (COG0001; EC 5.4.3.8): TALC_01209 (AGI48196.1, 425 aa)
  (S)-4-amino-5-oxopentanoate = 5-aminolevulinate
- HemB, Delta-aminolevulinic acid dehydratase (porphobilinogen synthase) (COG0113; EC 4.2.1.24): TALC_01208 (AGI48195.1, 333 aa)
  2 5-aminolevulinate = porphobilinogen + 2 H2O + H(+)
- HemC, Porphobilinogen deaminase (COG0181; EC 2.5.1.61): TALC_01210 (AGI48197.1, 287 aa)
  4 porphobilinogen + H2O = hydroxymethylbilane + 4 NH4(+)
- HemD, Uroporphyrinogen-III synthase (COG1587; EC 4.2.1.75): TALC_01212 (AGI48199.1, 263 aa)
  hydroxymethylbilane = uroporphyrinogen III + H2O
- HemE, Uroporphyrinogen-III decarboxylase (COG0407; EC 4.1.1.37): TALC_00463 (AGI47465.1, 337 aa), TALC_00500 (AGI47501.1, 348 aa), TALC_00742 (AGI47738.1, 336 aa), TALC_01417 (AGI48395.1, 345 aa)
  uroporphyrinogen III + 4 H(+) = coproporphyrinogen III + 4 CO2
- CysG2, Siroheme synthase (precorrin-2 oxidase/ferrochelatase domain) (COG1648; EC 1.3.1.76): TALC_01249 (AGI48234.1, 206 aa)
  precorrin-2 + NAD(+) = sirohydrochlorin + NADH + 2 H(+)
Not found in this genome: HemF (COG0408), HemN (COG0635), FldA (COG0716), HemY (COG1232), HemJ (COG1981), HemH (COG0276)
